7,8-dihydroneopterin triphosphate biosynthesis in Candidatus Nanopelagicus hibericus

Class: Cofactor biosynthesis. Proteins placed by automatic annotation (unreviewed entries).

Sub-pathway: 7,8-dihydroneopterin triphosphate from GTP
Step 1 of 1: GTP cyclohydrolase I (EC 3.5.4.16). Genes: folE (B1s21160_00245, A0A249K7P9)
  GTP + H2O = 7,8-dihydroneopterin 3'-triphosphate + formate + H(+) [RHEA:17473]
